EMBL GEMs Aliifodinibius roseus DSM 21986: Murein Biosynthesis
Organism: Aliifodinibius roseus DSM 21986
12 reactions and 6 genes.
The model file names no subsystems; reactions are grouped by the subsystem or pathway that their identifiers have in BiGG, VMH, KEGG or MetaCyc, so a group may be only a fragment of its pathway.

reaction | equation | compartment | EC | gene rule | PMID
N-Acetylneuraminate pyruvate-lyase | N-Acetyl-D-mannosamine + H2O + Phosphoenolpyruvate => N-Acetylneuraminate + Phosphate | cytosol | 2.5.1.56 | WP_073067667.1 | -
Murein D,D-carboxypeptidase (murein5p3p) (periplasm) | H2O + Two linked disacharide pentapeptide and tripeptide murein units (uncrosslinked, middle of chain) => D-Alanine + Two linked disacharide tetrapeptide and tripeptide murein units (uncrosslinked, middle of chain) | periplasm | 3.4.16.4 | WP_084088073.1 | -
Murein polymerizing transglycosylase | 2 Undecaprenyl-diphospho-N-acetylmuramoyl-(N-acetylglucosamine)-L-ala-D-glu-meso-2,6-diaminopimeloyl-D-ala-D-ala [cytosol] => 2 H+ [cytosol] + 2 Undecaprenyl diphosphate [cytosol] + Two linked disacharide pentapeptide murein units (uncrosslinked, middle of chain) [periplasm] | several | - | WP_073059200.1 or WP_073065351.1 or WP_084088398.1 | -
Murein crosslinking transpeptidase 1A:(A2pm->D-ala) (periplasm) | Two linked disacharide pentapeptide murein units (uncrosslinked, middle of chain) => D-Alanine + Two disacharide linked murein units, pentapeptide crosslinked tetrapeptide (A2pm->D-ala) (middle of chain) | periplasm | - | WP_073059742.1 or WP_073065351.1 | -
Murein D,D-carboxypeptidase (murein5px4p) (periplasm) | H2O + Two disacharide linked murein units, pentapeptide crosslinked tetrapeptide (A2pm->D-ala) (middle of chain) => D-Alanine + Two disacharide linked murein units, tetrapeptide corsslinked tetrapeptide (A2pm->D-ala) (middle of chain) | periplasm | 3.4.16.4 | WP_084088073.1 | -
Murein crosslinking transpeptidase 1B:(A2pm->A2pm) (periplasm) | Two linked disacharide pentapeptide murein units (uncrosslinked, middle of chain) => D-Alanyl-D-alanine + Two disacharide linked murein units, pentapeptide corsslinked tripeptide (A2pm->A2pm) (middle of chain) | periplasm | - | WP_073065351.1 | -
Murein L,D-carboxypeptidase (murein5px3p) (periplasm) | H2O + Two disacharide linked murein units, pentapeptide corsslinked tripeptide (A2pm->A2pm) (middle of chain) => D-Alanyl-D-alanine + Two disacharide linked murein units, tripeptide crosslinked tripeptide (A2pm->A2pm) (middle of chain) | periplasm | 3.4.17.13 | - | -
Murein D,D-carboxypeptidase (murein5p5p) (periplasm) | H2O + Two linked disacharide pentapeptide murein units (uncrosslinked, middle of chain) => D-Alanine + Two linked disacharide pentapeptide and tetrapeptide murein units (uncrosslinked, middle of chain) | periplasm | 3.4.16.4 | WP_084088073.1 | -
Murein D,D-carboxypeptidase (murein5p4p) (periplasm) | H2O + Two linked disacharide pentapeptide and tetrapeptide murein units (uncrosslinked, middle of chain) => D-Alanine + Two linked disacharide tetrapeptide murein units (uncrosslinked, middle of chain) | periplasm | 3.4.16.4 | WP_084088073.1 | -
Murein polymerizing transglycosylase 2 (three linked units) | Undecaprenyl-diphospho-N-acetylmuramoyl-(N-acetylglucosamine)-L-ala-D-glu-meso-2,6-diaminopimeloyl-D-ala-D-ala [cytosol] + Two linked disacharide pentapeptide murein units (uncrosslinked, middle of chain) [periplasm] => H+ [cytosol] + Undecaprenyl diphosphate [cytosol] + Three linked disacharide pentapeptide murein units (uncrosslinked, middle of chain) [periplasm] | several | - | WP_073065351.1 or WP_084088398.1 | -
Murein crosslinking transpeptidase 1A:(A2pm->D-ala) (periplasm) | Three linked disacharide pentapeptide murein units (uncrosslinked, middle of chain) => 2 D-Alanine + Three disacharide linked murein units (pentapeptide crosslinked tetrapeptide (A2pm->D-ala) tetrapeptide corsslinked tetrapeptide (A2pm->D-ala)) (middle of chain) | periplasm | - | WP_073059742.1 or WP_073065351.1 | -
Murein D,D-carboxypeptidase (murein5px4px4p) (periplasm) | H2O + Three disacharide linked murein units (pentapeptide crosslinked tetrapeptide (A2pm->D-ala) tetrapeptide corsslinked tetrapeptide (A2pm->D-ala)) (middle of chain) => D-Alanine + Three disacharide linked murein units (tetrapeptide crosslinked tetrapeptide (A2pm->D-ala) & tetrapeptide corsslinked tetrapeptide (A2pm->D-ala)) (middle of chain) | periplasm | 3.4.16.4 | WP_084088073.1 | -

Genes: WP_073067667.1, WP_073059742.1, WP_073065351.1, WP_084088073.1, WP_073059200.1, WP_084088398.1